Beta-alanine biosynthesis in Poecilia mexicana

Class: Amino-acid biosynthesis. Proteins placed by automatic annotation (unreviewed entries).

Member: dihydropyrimidine dehydrogenase (NADP(+)) (EC 1.3.1.2). Genes: ENSPMEG00000005703.1 (A0A3B3Y907)
  5,6-dihydrouracil + NADP(+) = uracil + NADPH + H(+) [RHEA:18093]
  5,6-dihydrothymine + NADP(+) = thymine + NADPH + H(+) [RHEA:58284]
